cuticular wax biosynthesis

Organism: Camellia sinensis
Source: TeaCyc enzyme list, placed on PMN pathways by enzyme name (computationally predicted pathway/genome database)

Identifier: PWY-282
Pathway class: Epidermal Structures; Fatty Acid and Lipid Biosynthesis
Linked pathways: a very-long-chain fatty acyl-CoA -> very long chain fatty acid biosynthesis I
Evidence in the reference record: experimental
References: PMID 10330468, 16980563, 18621978, 17905869

Summary (from the reference record of this pathway):
Above-ground epidermal surfaces of vascular plants are covered by a lipophilic layer known as the cuticle. Plant cuticles are composed of cutin (cutin biosynthesis) and cuticular wax. The major components of cuticular wax are very long chain fatty acids (chain length is greater than 18 carbon) and very long chain fatty acid derived aldehydes, alkanes, secondary alcohols, ketones, primary alcohols, and wax esters. The composition of cuticular wax varies among species and even within species in different tissues and at different developmental stages.

Steps:
1. a very-long-chain fatty acyl-CoA + NADPH + H+ => a very-long-chain fatty aldehyde + coenzyme A + NADP+ (EC 1.2.1; RXN-1021)
   no enzyme is linked to this step in the database
2. a very-long-chain fatty aldehyde => an alkane + carbon monoxide (EC 4.1.99.5; RXN-1025)
   enzyme: fatty aldehyde decarbonylase, encoded by CSS0040935, CSS0002668, CSS0026042, CSS0027546, CSS0008873, CSS0010838, CSS0015096
3. an alkane => a secondary alcohol (RXN-1022)
   enzyme: midchain alkane hydroxylase, encoded by CSS0041298, CSS0021984, CSS0044120, CSS0000604, CSS0001248, CSS0026418, CSS0026452, CSS0007935, CSS0031367, CSS0031581, CSS0032769, CSS0034398, CSS0014246, CSS0037783, CSS0038984, CSS0039570
4. a secondary alcohol + an oxidized electron carrier => a ketone + a reduced two electron carrier (EC 1.1.99; RXN-1023)
   no enzyme is linked to this step in the database
5. a very-long-chain fatty acyl-CoA + 2 NADPH + 2 H+ => a very-long-chain fatty alcohol + 2 NADP+ + coenzyme A (EC 1.2.1; RXNQT-4192)
   no enzyme is linked to this step in the database
6. a very-long-chain fatty alcohol + a long-chain fatty acyl-CoA => a wax ester + coenzyme A (EC 2.3.1.75; RXNQT-4193)
   no enzyme is linked to this step in the database

Genes (23): CSS0040935, CSS0002668, CSS0026042, CSS0027546, CSS0008873, CSS0010838, CSS0015096, CSS0041298, CSS0021984, CSS0044120, CSS0000604, CSS0001248, CSS0026418, CSS0026452, CSS0007935, CSS0031367, CSS0031581, CSS0032769, CSS0034398, CSS0014246, CSS0037783, CSS0038984, CSS0039570
